One subsystem of EMBL GEMs Salinarimonas rosea DSM 21201, a genome-scale metabolic model of Salinarimonas rosea DSM 21201: 7 reactions and 10 genes.
The model file names no subsystems; reactions are grouped by the subsystem or pathway that their identifiers have in BiGG, VMH, KEGG or MetaCyc, so a group may be only a fragment of its pathway.

1. 4 hydroxybenzoate NADPHoxygen oxidoreductase  3 hydroxylating, EC 1.14.13.33
   4-Hydroxybenzoate + H+ + NADPH + O2 -> H2O + NADP+ + 3,4-Dihydroxybenzoate  (cytosol)
   Genes: WP_029029874.1

2. Protocatechuate 3 4 dioxygenase, EC 1.13.11.3
   O2 + 3,4-Dihydroxybenzoate -> 2 H+ + Cis,cis-Butadiene-1,2,4-tricarboxylate  (cytosol)
   Genes: WP_029029875.1 and WP_029029876.1

3. MUCCY kt, EC 5.5.1.2
   H+ + Cis,cis-Butadiene-1,2,4-tricarboxylate -> 4-Carboxymuconolactone  (cytosol)
   Genes: WP_029029873.1

4. 4CMLCL kt, EC 4.1.1.44
   H+ + 4-Carboxymuconolactone -> CO2 + 5-Oxo-4,5-dihydrofuran-2-acetate  (cytosol)
   Genes: WP_029029895.1

5. 3-oxoadipate enol-lactone hydrolase, EC 3.1.1.24
   H2O + 5-Oxo-4,5-dihydrofuran-2-acetate -> H+ + 3-Oxoadipate  (cytosol)
   Genes: WP_029031171.1 or WP_029031435.1

6. 3-oxoadipate CoA-transferase, EC 2.8.3.6
   Succinyl-CoA + 3-Oxoadipate -> 3-Oxoadipyl-CoA + Succinate  (cytosol)
   Genes: WP_029029359.1 and WP_029029360.1

7. VanillinNAD oxidoreductase, EC 1.2.1.67
   H2O + NAD+ + Vanillin -> 2 H+ + NADH + Vanillate  (cytosol)
   Genes: WP_029029455.1

Subsystem: Aromatic Compounds Degradation, B Ketoadipate pathway